One subsystem of EMBL GEMs Nocardiopsis kunsanensis DSM 44524, a genome-scale metabolic model of Nocardiopsis kunsanensis DSM 44524: 25 reactions and 17 genes.
The model file names no subsystems; reactions are grouped by the subsystem or pathway that their identifiers have in BiGG, VMH, KEGG or MetaCyc, so a group may be only a fragment of its pathway.

1. Calcium (Ca+2) transport out via proton antiport (periplasm)
   Calcium [cytosol] + H+ [periplasm] => H+ [cytosol] + Calcium [periplasm]
   Genes: WP_017576491.1

2. Chloride transport out via proton antiport (2:1) (periplasm)
   H+ [cytosol] + 2 Chloride [periplasm] => 2 Chloride [cytosol] + H+ [periplasm]

3. Cobalt (Co+2) ABC transporter (periplasm)
   ATP [cytosol] + Co2+ [cytosol] + H2O [cytosol] => ADP [cytosol] + H+ [cytosol] + Phosphate [cytosol] + Co2+ [periplasm]
   Genes: WP_017574483.1

4. Cobalt (Co+2) transport out via proton antiport (periplasm)
   Co2+ [cytosol] + H+ [periplasm] => H+ [cytosol] + Co2+ [periplasm]
   Genes: WP_017576323.1

5. Copper (Cu+2) ABC transporter (periplasm), EC 3.6.3.4
   ATP [cytosol] + Cu2+ [cytosol] + H2O [cytosol] => ADP [cytosol] + H+ [cytosol] + Phosphate [cytosol] + Cu2+ [periplasm]
   Genes: WP_017574483.1

6. Iron (II) transport via ABC system (periplasm)
   ATP [cytosol] + H2O [cytosol] + Fe2+ [periplasm] => ADP [cytosol] + Fe2+ [cytosol] + H+ [cytosol] + Phosphate [cytosol]
   Genes: WP_017577967.1 or WP_026115432.1

7. Mercury (Hg+2) ABC transporter (periplasm)
   ATP [cytosol] + H2O [cytosol] + Hg2+ [cytosol] => ADP [cytosol] + H+ [cytosol] + Phosphate [cytosol] + Hg2+ [periplasm]
   Genes: WP_017574483.1

8. Magnesium (Mg+2) ABC transporter (ubtake, periplasm), EC 3.6.3.2
   ATP [cytosol] + H2O [cytosol] + Magnesium [periplasm] => ADP [cytosol] + H+ [cytosol] + Magnesium [cytosol] + Phosphate [cytosol]
   Genes: WP_017575584.1 or WP_017576865.1

9. Sodium transport out via proton antiport (cytoplasm to periplasm)
   Sodium [cytosol] + H+ [periplasm] => H+ [cytosol] + Sodium [periplasm]
   Genes: WP_017576491.1 or WP_017577401.1 or WP_051049484.1

10. Ammonia reversible transport (periplasm)
   Ammonium [periplasm] <=> Ammonium [cytosol]
   Genes: none (spontaneous)

11. Nickle (Ni+2) ABC transporter (periplasm), EC 3.6.3.24
   ATP [cytosol] + H2O [cytosol] + Nickel [cytosol] => ADP [cytosol] + H+ [cytosol] + Phosphate [cytosol] + Nickel [periplasm]
   Genes: WP_017574483.1

12. Nickle (Ni+2) transport out via proton antiport (periplasm)
   Nickel [cytosol] + H+ [periplasm] => H+ [cytosol] + Nickel [periplasm]
   Genes: WP_017576323.1

13. Nitrate transport in via nitrite antiport (periplasm)
   Nitrite [cytosol] + Nitrate [periplasm] => Nitrate [cytosol] + Nitrite [periplasm]

14. Phosphate transport via ABC system (uptake, periplasm), EC 3.6.3.27
   ATP [cytosol] + H2O [cytosol] + Phosphate [periplasm] => ADP [cytosol] + H+ [cytosol] + 2 Phosphate [cytosol]
   Genes: WP_017575646.1 and WP_017577494.1 and WP_017577498.1 and WP_017577931.1

15. Sulfate transport in via proton symport (periplasm to cytoplasm)
   H+ [periplasm] + Sulfate [periplasm] => H+ [cytosol] + Sulfate [cytosol]

16. Cadmium (Cd+2) ABC transporter (periplasm), EC 3.6.3.46
   ATP [cytosol] + Cadmium [cytosol] + H2O [cytosol] => ADP [cytosol] + H+ [cytosol] + Phosphate [cytosol] + Cadmium [periplasm]
   Genes: WP_017574483.1

17. Cadmium (+2) transport in via permease (no H+)
   Cadmium [periplasm] => Cadmium [cytosol]

18. Cadmium (Cd+2) transport out via proton antiport (periplasm)
   Cadmium [cytosol] + H+ [periplasm] => H+ [cytosol] + Cadmium [periplasm]
   Genes: WP_017576323.1

19. Potassium transport in via proton symport (periplasm)
   H+ [periplasm] + Potassium [periplasm] => H+ [cytosol] + Potassium [cytosol]
   Genes: WP_026115557.1

20. Potassium transport out via proton antiport (periplasm)
   Potassium [cytosol] + H+ [periplasm] => H+ [cytosol] + Potassium [periplasm]
   Genes: WP_017576491.1 or WP_017577401.1 or WP_051049484.1

21. Manganese (Mn+2) transport out via proton antiport (periplasm)
   Mn2+ [cytosol] + H+ [periplasm] => H+ [cytosol] + Mn2+ [periplasm]
   Genes: WP_017576323.1

22. Manganese Mn2 transport via ABC system periplasm, EC 3.6.3.35
   ATP [cytosol] + H2O [cytosol] + Mn2+ [periplasm] => ADP [cytosol] + H+ [cytosol] + Mn2+ [cytosol] + Phosphate [cytosol]
   Genes: WP_017575327.1 and WP_026115626.1 and WP_040699121.1

23. Zinc (Zn+2) ABC transporter, efflux (periplasm), EC 3.6.3.5
   ATP [cytosol] + H2O [cytosol] + Zinc [cytosol] => ADP [cytosol] + H+ [cytosol] + Phosphate [cytosol] + Zinc [periplasm]
   Genes: WP_017574483.1

24. Zinc (Zn+2) transport via ABC system (periplasm), EC 3.6.3.5
   ATP [cytosol] + H2O [cytosol] + Zinc [periplasm] => ADP [cytosol] + H+ [cytosol] + Phosphate [cytosol] + Zinc [cytosol]
   Genes: WP_017575327.1 and WP_026115626.1 and WP_040699121.1

25. Zinc (Zn+2) transport out via proton antiport (periplasm)
   Zinc [cytosol] + H+ [periplasm] => H+ [cytosol] + Zinc [periplasm]
   Genes: WP_017576323.1

Genes: WP_017576491.1, WP_017574483.1, WP_017576323.1, WP_017577967.1, WP_026115432.1, WP_026115557.1, WP_017577401.1, WP_051049484.1, WP_017575584.1, WP_017576865.1, WP_017575327.1, WP_026115626.1, WP_040699121.1, WP_017575646.1, WP_017577494.1, WP_017577498.1, WP_017577931.1

Subsystem: Inorganic Ion Transport and Metabolism